Hippo signaling pathway - fly - Rhagoletis zephyria (snowberry fruit fly)
KEGG pathway rze04391
Organism: Rhagoletis zephyria (snowberry fruit fly) (Eukaryotes > Animals > Insects > Diptera)
Derived from the reference map by orthology, which does not show that the pathway is active here.
Class: Environmental Information Processing > Signal transduction

Hippo signaling is an evolutionarily conserved signaling pathway that controls organ size during development from flies to humans. The core of the drosophila pathway is a kinase cascade consisting of four proteins including Hippo, Salvador, Warts and Mats. Upon activation by stimuli such as high cell density in cell culture, the Hippo pathway kinase cascade phosphorylates and inhibits the transcriptional co-activator Yorkie, thereby promoting cell apoptosis and restricting organ size overgrowth. When the Hippo pathway is inactivated, Yorkie translocates into the nucleus to bind to transcriptional factors to promote cell growth and proliferation.

Interactions and regulation (reference wiring, genes placed by orthology):
  fj inhibits ds.
  ds binds ft.
  ft indirectly inhibits dachs/108381468 [DACHS].
  ft activates ex.
  dachs/108381468 [DACHS] inhibits wts/108373268 [LATS1_2].
  wts/108373268 [LATS1_2] inhibits yki by phosphorylation.
  ex binds Mer/108371774 [NF2].
  ex activates hpo/108377946 [STK3].
  Mer/108371774 [NF2] binds kibra.
  Mer/108371774 [NF2] activates 108372893 [SAV1].
  kibra activates 108372893 [SAV1].
  hpo/108377946 [STK3] activates wts/108373268 [LATS1_2] and mats/108374621 [MOB1] by phosphorylation.
  ed/108378433 [ED] binds ed/108378433 [ED].
  ed/108378433 [ED] binds 108377648 [ACTB_G1] group (108377648 [ACTB_G1], 108377657 [ACTB_G1], 108370126 [ACTB_G1], 108380792 [ACTB_G1], 108380793 [ACTB_G1], 108373852 [ACTB_G1], 108374588 [ACTB_G1], 108375831 [ACTB_G1], 108356492 [ACTB_G1]).
  108377648 [ACTB_G1] group indirectly inhibits wts/108373268 [LATS1_2].
  108367985 [CSNK1E]/108368808 [CSNK1E]/108380573 [CSNK1E] activates ft by phosphorylation.
  l(2)gl inhibits LOC108365803/108375133 [PRKCI].
  LOC108365803/108375133 [PRKCI] indirectly activates Rassf.
  Rassf inhibits hpo/108377946 [STK3].
  108371863 [EGR] activates 108366970 [WGN]/108364295 [WGN].
  108366970 [WGN]/108364295 [WGN] indirectly activates bsk/108355338 [JNK].
  bsk/108355338 [JNK] indirectly inhibits wts/108373268 [LATS1_2].
  108382696 [RERE] binds ft.
  app/108378183 [ZDHHC14_18] indirectly activates dachs/108381468 [DACHS].
  fj activates ft.
  The complex of yki + sd/108367508 [TEAD]/108381488 [TEAD] induces expression of dia, 108360155 [CCNE], LOC108372613, ex, kibra, fj, 108377205 [DALLY], wg/108378188 [WNT1] and Krn.
  jub inhibits 108372893 [SAV1] and wts/108373268 [LATS1_2].
  l(2)gl indirectly inhibits yki.
  The complex of hth + tsh + yki induces expression of LOC108372613.

Genes:
  fj (108359897): extracellular serine/threonine protein kinase four-jointed [K16674]
  ds (108374301): protein dachsous [K16507]
  ft (108363220): LOW QUALITY PROTEIN: cadherin-related tumor suppressor-like [K16669]
  108367985: casein kinase I-like [K08960; EC 2.7.11.1]
  108368808: discs overgrown protein kinase [K08960; EC 2.7.11.1]
  108380573: casein kinase I-like [K08960; EC 2.7.11.1]
  108382696: arginine-glutamic acid dipeptide repeats protein-like [K05628]
  108378183: palmitoyltransferase ZDHHC18-like [K16675; EC 2.3.1.225]
  app (108363496): uncharacterized protein LOC108363496 [K16675; EC 2.3.1.225]
  Zyx (108357005): Wilms tumor protein 1-interacting protein homolog isoform X1 [K16676]
  108381468: myosin-IIIa-like [K16677]
  dachs (108364438): myosin-G heavy chain [K16677]
  l(2)gl (108361781): protein lethal(2) giant larvae [K06094]
  LOC108365803 (108365803): uncharacterized protein LOC108365803 [K06069; EC 2.7.11.13]
  108375133: atypical protein kinase C-like [K06069; EC 2.7.11.13]
  Rassf (108380645): serine-rich adhesin for platelets [K09851]
  mts (108368712): serine/threonine-protein phosphatase PP2A [K04382; EC 3.1.3.16]
  Pp2A-29B (108362378): serine/threonine-protein phosphatase PP2A 65 kDa regulatory subunit isoform X1 [K03456]
  108354288: serine/threonine-protein phosphatase 2A 65 kDa regulatory subunit A alpha isoform-like [K03456]
  108382886: serine/threonine-protein phosphatase 2A 55 kDa regulatory subunit B delta isoform-like [K04354]
  tws (108364895): protein phosphatase PP2A 55 kDa regulatory subunit isoform X1 [K04354]
  108371863: protein eiger-like isoform X1 [K16678]
  108366970: tumor necrosis factor receptor superfamily member wengen-like [K16679]
  108364295: uncharacterized protein LOC108364295 [K16679]
  bsk (108368513): stress-activated protein kinase JNK [K04440; EC 2.7.11.24]
  108355338: LOW QUALITY PROTEIN: stress-activated protein kinase JNK-like [K04440; EC 2.7.11.24]
  108378433: neural cell adhesion molecule 1-like [K16680]
  ed (108361914): Down syndrome cell adhesion molecule-like protein Dscam2 [K16680]
  108377648: actin-85C-like [K05692]
  108377657: actin-5C-like [K05692]
  108370126: actin-5C-like [K05692]
  108380792: actin-like [K05692]
  108380793: actin, clone 302-like [K05692]
  108373852: actin, clone 302-like [K05692]
  108374588: actin, cytoplasmic A3a [K05692]
  108375831: actin-4-like [K05692]
  108356492: actin-5C-like [K05692]
  baz (108373454): partitioning defective 3 homolog B isoform X1 [K04237]
  par-6 (108380836): partitioning defective protein 6 [K06093]
  Patj (108365983): patj homolog [K06095]
  jub (108369744): LIM domain-containing protein jub [K16682]
  108378713: disks large 1 tumor suppressor protein-like [K12076]
  Dlg5 (108360925): disks large homolog 5 [K24050]
  ex (108370902): protein expanded [K16683]
  108371774: merlin-like [K16684]
  Mer (108362773): moesin/ezrin/radixin homolog 2 [K16684]
  kibra (108376940): protein kibra [K16685]
  108377946: serine/threonine-protein kinase 3/4-like [K04412]
  hpo (108361493): serine/threonine-protein kinase hippo [K04412]
  108372893: scaffold protein salvador [K16686]
  wts (108372359): serine/threonine-protein kinase Warts [K08791; EC 2.7.11.1]
  108373268: serine/threonine-protein kinase LATS1-like [K08791; EC 2.7.11.1]
  mats (108363121): MOB kinase activator-like 1 [K06685]
  108374621: MOB kinase activator 1B-like [K06685]
  yki (108354167): transcriptional coactivator yorkie [K16687]
  LOC108368450 (108368450): 14-3-3 protein zeta [K16197]
  LOC108371192 (108371192): 14-3-3 protein zeta [K16197]
  14-3-3epsilon (108362935): 14-3-3 protein epsilon [K06630]
  Mad (108373088): protein mothers against dpp [K04676]
  108375561: mothers against decapentaplegic homolog 5-like [K04676]
  108367508: transcriptional enhancer factor TEF-5-like [K09448]
  sd (108368108): protein scalloped isoform X1 [K09448]
  108381488: protein scalloped-like [K09448]
  hth (108360938): homeobox protein homothorax isoform X1 [K16672]
  tsh (108363988): protein teashirt [K09236]
  dia (108360642): protein diaphanous [K16688]
  108360155: G1/S-specific cyclin-E-like isoform X1 [K06626]
  LOC108372613 (108372613): myc protein-like [K04377]
  108377205: LOW QUALITY PROTEIN: division abnormally delayed protein-like [K02306]
  108378188: protein Wnt-1-like [K03209]
  wg (108357997): protein wingless isoform X1 [K03209]
  Krn (108372034): protein spitz isoform X1 [K16691]
